Bile acid metabolism in Lactobacillus gasseri JV V03
Subsystem of AGORA2 Lactobacillus gasseri JV V03, a genome-scale metabolic model of Lactobacillus gasseri JV V03, version 2.01. It holds 9 reactions and 5 genes.
Reactions are grouped by the subsystem they have in other AGORA2 strains.

1. 7alpha,12alpha-dihydroxy-3-oxochol-4-enoate hydro-lyase (DHOCEHL)
   7alpha,12alpha-Dihydroxy-3-oxochol-4-enoate <=> H2O + 12alpha-Hydroxy-3-oxochola-4,6-dienoate  (cytoplasm)
   Genes: WP_003649497.1

2. Glycochenodeoxycholate hydrolysis by bile salt hydrolase (EC 3.5.1.24) (GCDCHOLBHSe)
   glycochenodeoxycholate + H2O => chenodeoxycholate + Glycine + H+  (extracellular)
   Genes: 525326.3.1556.peg or 525326.3.610.peg or 525326.3.833.peg

3. Glycocholate hydrolysis by bile salt hydrolase (EC 3.5.1.24) (GCHOLBHSe)
   glycocholate + H2O => Cholate + Glycine + H+  (extracellular)
   Genes: 525326.3.1556.peg or 525326.3.610.peg or 525326.3.833.peg

4. Glycodeoxycholate hydrolysis by bile salt hydrolase (EC 3.5.1.24) (GDCABSHe)
   Glycodeoxycholic Acid + H2O => deoxycholic acid + Glycine + H+  (extracellular)
   Genes: HMPREF0514_RS00220

5. Glycolithocholate hydrolysis by bile salt hydrolase (EC 3.5.1.24) (GLCABSHe)
   glycolithocholate + H2O => lithocholate + Glycine  (extracellular)

6. Taurochenodeoxycholate hydrolysis by bile salt hydrolase (EC 3.5.1.24, EC 3.5.1.74) (TCDCHOLBHSe)
   H2O + taurochenodeoxycholate => chenodeoxycholate + H+ + Taurine  (extracellular)
   Genes: 525326.3.1556.peg or 525326.3.610.peg or 525326.3.833.peg

7. Taurocholate hydrolysis by bile salt hydrolase (EC 3.5.1.24) (TCHOLBHSe)
   H2O + taurocholate => Cholate + H+ + Taurine  (extracellular)
   Genes: 525326.3.1556.peg or 525326.3.610.peg or 525326.3.833.peg

8. Taurodeoxycholate hydrolysis by bile salt hydrolase (EC 3.5.1.24) (TDCABSHe)
   H2O + Taurodeoxycholic acid => deoxycholic acid + Taurine  (extracellular)
   Genes: HMPREF0514_RS00220

9. Taurolithocholate hydrolysis by bile salt hydrolase (EC 3.5.1.24) (TLCABSHe)
   taurolithocholate + H2O => lithocholate + Taurine  (extracellular)